Transport, Outer Membrane in Leptolinea tardivitalis YMTK 2
Subsystem of EMBL GEMs Leptolinea tardivitalis YMTK 2, a genome-scale metabolic model of Leptolinea tardivitalis YMTK 2. It holds 3 reactions.
The model file names no subsystems; reactions are grouped by the subsystem or pathway that their identifiers have in BiGG, VMH, KEGG or MetaCyc, so a group may be only a fragment of its pathway.

1. Arsenate transporter (extracellular to periplasm)
   Arsenate [extracellular space] <-> Arsenate [periplasm]

2. Fe-enterobactin transport via ton system (extracellular)
   Fe-enterobactin [extracellular space] + H+ [periplasm] -> H+ [cytosol] + Fe-enterobactin [periplasm]

3. 4-hydroxyphenylacetate transport via diffusion (extracellular to periplasm)
   4-Hydroxyphenylacetate [extracellular space] <-> 4-Hydroxyphenylacetate [periplasm]